Pathway: Butanoate metabolism - Alteromonas australica H 17
KEGG pathway aal00650
Organism: Alteromonas australica H 17 (Prokaryotes > Bacteria > other Gammaproteobacteria > Alteromonas)
Projected from a reference pathway through KEGG orthologs, so not all of it need apply to this organism.
Class: Metabolism > Carbohydrate metabolism

[GABA (gamma-Aminobutyrate) shunt (module M00027, partly present)]
(1) L-Glutamate => 4-Aminobutanoate. L-Glutamate <=> 4-Aminobutanoate + CO2 (R00261, EC 4.1.1.15). Catalysed by glutamate decarboxylase: EP13_17130.
(2) 4-Aminobutanoate <=> Succinate semialdehyde. Reaction R01648 or R10178. No gene is listed for this step.
(3) Succinate semialdehyde => Succinate. Succinate semialdehyde + NAD+ + H2O <=> Succinate + NADH + H+ (R00713, EC 1.2.1.16). Catalysed by succinate-semialdehyde dehydrogenase / glutarate-semialdehyde dehydrogenase: gabD (EP13_17915), EP13_18640. Alternatively: Succinate semialdehyde + NADP+ + H2O <=> Succinate + NADPH + H+ (R00714, EC 1.2.1.16, 1.2.1.79). Catalysed by succinate-semialdehyde dehydrogenase / glutarate-semialdehyde dehydrogenase: gabD, EP13_18640.

[Ketone body biosynthesis, acetyl-CoA => acetoacetate/3-hydroxybutyrate/acetone (module M00088, partly present)]
(1) Acetyl-CoA <=> Acetoacetyl-CoA. 2 Acetyl-CoA <=> CoA + Acetoacetyl-CoA (R00238, EC 2.3.1.9). Catalysed by acetyl-CoA C-acetyltransferase: EP13_08335.
(2) Acetoacetyl-CoA + Acetyl-CoA => (S)-3-Hydroxy-3-methylglutaryl-CoA. Reaction R01978. No gene is listed for this step.
(3) (S)-3-Hydroxy-3-methylglutaryl-CoA => Acetoacetate + Acetyl-CoA. (S)-3-Hydroxy-3-methylglutaryl-CoA <=> Acetyl-CoA + Acetoacetate (R01360, EC 4.1.3.4). Catalysed by hydroxymethylglutaryl-CoA lyase: EP13_08305.
(4) Acetoacetate <=> (R)-3-Hydroxybutanoate. (R)-3-Hydroxybutanoate + NAD+ <=> Acetoacetate + NADH + H+ (R01361, EC 1.1.1.30). Catalysed by 3-hydroxybutyrate dehydrogenase: EP13_07370.
(5) From the product of step 3: Acetoacetate => Acetone. Reaction R01366. No gene is listed for this step.

[Further reactions]
* Acetoacetate <=> Acetoacetyl-CoA. Succinyl-CoA + Acetoacetate <=> Succinate + Acetoacetyl-CoA (R00410, EC 2.8.3.5). Catalysed by 3-oxoacid CoA-transferase subunit A: EP13_09860; 3-oxoacid CoA-transferase subunit B: EP13_09855.
* Succinate <=> Fumarate. Quinone + Succinate <=> Hydroquinone + Fumarate (R02164, EC 1.3.5.1). Catalysed by succinate dehydrogenase flavoprotein subunit: sdhA (EP13_09555); succinate dehydrogenase iron-sulfur subunit: sdhB (EP13_09560); succinate dehydrogenase cytochrome b subunit: EP13_09545; succinate dehydrogenase membrane anchor subunit: sdhD (EP13_09550).
* Pyruvate => (S)-2-Acetolactate. (S)-2-Acetolactate + CO2 <=> 2 Pyruvate (R00226, EC 2.2.1.6). Catalysed by acetolactate synthase I/II/III large subunit: EP13_02490, EP13_17475, EP13_17900; acetolactate synthase I/III small subunit: ilvH (EP13_02495).
* Crotonoyl-CoA => Butanoyl-CoA. Butanoyl-CoA + NAD+ <=> Crotonoyl-CoA + NADH + H+ (R01171, EC 1.3.1.44). Catalysed by enoyl-[acyl-carrier protein] reductase / trans-2-enoyl-CoA reductase (NAD+): EP13_16320.
* Crotonoyl-CoA <=> (S)-3-Hydroxybutanoyl-CoA. (S)-3-Hydroxybutanoyl-CoA <=> Crotonoyl-CoA + H2O (R03026, EC 4.2.1.17). Catalysed by 3-hydroxyacyl-CoA dehydrogenase / enoyl-CoA hydratase / 3-hydroxybutyryl-CoA epimerase: fadJ (EP13_06495); 3-hydroxyacyl-CoA dehydrogenase / enoyl-CoA hydratase / 3-hydroxybutyryl-CoA epimerase / enoyl-CoA isomerase: fadB (EP13_02845).
* (S)-3-Hydroxybutanoyl-CoA <=> Acetoacetyl-CoA. (S)-3-Hydroxybutanoyl-CoA + NAD+ <=> Acetoacetyl-CoA + NADH + H+ (R01975, EC 1.1.1.35). Catalysed by 3-hydroxyacyl-CoA dehydrogenase / enoyl-CoA hydratase / 3-hydroxybutyryl-CoA epimerase: fadJ; 3-hydroxyacyl-CoA dehydrogenase / enoyl-CoA hydratase / 3-hydroxybutyryl-CoA epimerase / enoyl-CoA isomerase: fadB; 3-hydroxyacyl-CoA dehydrogenase: EP13_08580.
* (S)-3-Hydroxybutanoyl-CoA <=> Acetoacetyl-CoA. (S)-3-Hydroxybutanoyl-CoA + NADP+ <=> Acetoacetyl-CoA + NADPH + H+ (R01976, EC 1.1.1.157). Catalysed by 3-hydroxybutyryl-CoA dehydrogenase: EP13_15380.
* (S)-3-Hydroxybutanoyl-CoA <=> (R)-3-Hydroxybutanoyl-CoA (R03276, EC 5.1.2.3). Catalysed by 3-hydroxyacyl-CoA dehydrogenase / enoyl-CoA hydratase / 3-hydroxybutyryl-CoA epimerase: fadJ; 3-hydroxyacyl-CoA dehydrogenase / enoyl-CoA hydratase / 3-hydroxybutyryl-CoA epimerase / enoyl-CoA isomerase: fadB.
* Glutaconyl-1-CoA => Crotonoyl-CoA. Glutaconyl-1-CoA <=> Crotonoyl-CoA + CO2 (R03028, EC 1.3.8.6, 7.2.4.5). Catalysed by carboxybiotin decarboxylase: EP13_05435.
